Acylphosphatase-1 (ACYP1, UniProt Q1RMH2)

Organism: Bos taurus
EC: 3.6.1.7

Reactions catalysed
Acetylphosphate + Water => Acetic acid + Phosphoric acid